A KEGG organism pathway
Organism: Paracoccus suum (Prokaryotes > Bacteria > Alphaproteobacteria > Paracoccus)
Projected from a reference pathway through KEGG orthologs, so not all of it need apply to this organism.
Only part of this genome's gene assignments is listed here.

Reactions
- Anthranilate => Anthraniloyl-CoA. ATP + Anthranilate + CoA <=> AMP + Diphosphate + Anthraniloyl-CoA (R00982, EC 6.2.1.32). Catalysed by 2-aminobenzoate-CoA ligase: DRW48_06115.
- Anthraniloyl-CoA => 2-Amino-5-oxocyclohex-1-enecarbonyl-CoA. Anthraniloyl-CoA + Oxygen + 2 NADH + 2 H+ <=> 2-Amino-5-oxocyclohex-1-enecarbonyl-CoA + H2O + 2 NAD+ (R03998, EC 1.14.13.40). Catalysed by anthraniloyl-CoA monooxygenase: DRW48_06080.
- Anthraniloyl-CoA => 2-Amino-5-oxocyclohex-1-enecarbonyl-CoA. Anthraniloyl-CoA + Oxygen + 2 NADPH + 2 H+ <=> 2-Amino-5-oxocyclohex-1-enecarbonyl-CoA + H2O + 2 NADP+ (R03999, EC 1.14.13.40). Catalysed by anthraniloyl-CoA monooxygenase: DRW48_06080.

This pathway is Aminobenzoate degradation - Paracoccus suum.
KEGG pathway pars00627
Class: Metabolism > Xenobiotics biodegradation and metabolism
